Pyrimidine biosynthesis in Pseudoduganella albidiflava DSM 17472

Genome GCF_004322755.1 (Betaproteobacteria); 10 of 10 orthologous groups present.

- PyrB, Asparta (COG0540; Hte carbamoyltransferase, catalytic subunit): EYF70_RS02320 (WP_131143955.1, 321 aa)
- PyrC, Dihydroorotase (COG0418; EC 3.5.2.3): EYF70_RS30820 (WP_131148784.1, 350 aa)
- AllB, Dihydroorotase (COG0044; EC 3.5.2.3): EYF70_RS02325 (WP_131143956.1, 430 aa), EYF70_RS23340 (WP_131147526.1, 464 aa)
- PyrD, Dihydroorotate dehydrogenase (COG0167; EC 1.3.5.2): EYF70_RS04140 (WP_131144271.1, 348 aa), EYF70_RS23350 (WP_131147528.1, 432 aa)
- PyrE, Orotate phosphoribosyltransferase (COG0461; EC 2.4.2.10): EYF70_RS24745 (WP_131147774.1, 219 aa)
- PyrF, Orotidine-5'-phosphate decarboxylase (COG0284; EC 4.1.1.23): EYF70_RS21915 (WP_131147298.1, 271 aa)
- Adk, Adenylate kinase (COG0563; EC 2.7.4.3): EYF70_RS21000 (WP_131147148.1, 218 aa)
- PyrH, Uridylate kinase (COG0528; EC 2.7.4.22): EYF70_RS10105 (WP_131145279.1, 238 aa)
- Ndk, Nucleoside diphosphate kinase (COG0105; EC 2.7.4.6): EYF70_RS06090 (WP_131144610.1, 141 aa)
- PyrG, CTP synthase (UTP-ammonia lyase) (COG0504; EC 6.3.4.2): EYF70_RS05010 (WP_131144424.1, 553 aa)
